Glycolysis / Gluconeogenesis in Dokdonia pacifica DSM 25597
Subsystem of EMBL GEMs Dokdonia pacifica DSM 25597, a genome-scale metabolic model of Dokdonia pacifica DSM 25597. It holds 21 reactions and 25 genes.
The model file names no subsystems; reactions are grouped by the subsystem or pathway that their identifiers have in BiGG, VMH, KEGG or MetaCyc, so a group may be only a fragment of its pathway.

reaction | equation | compartment | EC | gene rule | PMID
ALCD2y: Alcohol dehydrogenase (ethanol, NADP) | Ethanol + NADP+ <-> Acetaldehyde + H+ + NADPH | cytosol | 1.1.1.1, 1.1.1.184, 1.1.1.2 | WP_089373371.1 | -
ENO: Enolase | D-Glycerate 2-phosphate <-> H2O + Phosphoenolpyruvate | cytosol | 4.2.1.11 | WP_089373223.1 | -
PYK: Pyruvate kinase | ADP + H+ + Phosphoenolpyruvate -> ATP + Pyruvate | cytosol | 2.7.1.40 | WP_089370279.1 or WP_089370283.1 | -
G1PPpp: Glucose-1-phosphatase | D-Glucose 1-phosphate + H2O -> D-Glucose + Phosphate | periplasm | 3.1.3.10 | WP_089371467.1 | -
GCCc: Glycine-cleavage complex | NAD+ + Dihydrolipolprotein -> H+ + NADH + Lipoylprotein | cytosol | 1.8.1.4 | WP_089369758.1 | -
PEPCK_re: PEPCK re | GTP + Oxaloacetate -> CO2 + GDP + Phosphoenolpyruvate | cytosol | 4.1.1.32 | WP_089370701.1 | -
PGI: Glucose-6-phosphate isomerase | D-Glucose 6-phosphate <-> D-Fructose 6-phosphate | cytosol | 5.3.1.9 | WP_089369931.1 | -
F6PA: Fructose 6-phosphate aldolase | D-Fructose 6-phosphate <-> Dihydroxyacetone + Glyceraldehyde 3-phosphate | cytosol | 4.1.2 | - | -
FBA: Fructose-bisphosphate aldolase | D-Fructose 1,6-bisphosphate <-> Dihydroxyacetone phosphate + Glyceraldehyde 3-phosphate | cytosol | 4.1.2.13 | WP_089369736.1 or WP_089373085.1 | -
TPI: Triose-phosphate isomerase | Dihydroxyacetone phosphate <-> Glyceraldehyde 3-phosphate | cytosol | 5.3.1.1 | WP_089370327.1 or WP_089372990.1 | -
GAPD: Glyceraldehyde-3-phosphate dehydrogenase | Glyceraldehyde 3-phosphate + NAD+ + Phosphate <-> 3-Phospho-D-glyceroyl phosphate + H+ + NADH | cytosol | 1.2.1.59 | WP_089369735.1 or WP_089371136.1 or WP_089372633.1 or WP_089373304.1 | -
GAPDi_nadp: Glyceraldehyde-3-phosphate dehydrogenase (NAD(P)+) (phosphorylating) | 3-Phospho-D-glyceroyl phosphate + H+ + NADPH -> Glyceraldehyde 3-phosphate + NADP+ + Phosphate | cytosol | 1.2.1.59 | WP_089372633.1 | -
PGK: Phosphoglycerate kinase | 3-Phospho-D-glycerate + ATP <-> 3-Phospho-D-glyceroyl phosphate + ADP | cytosol | 2.7.2.3 | WP_089370327.1 | -
PFK: Phosphofructokinase | ATP + D-Fructose 6-phosphate -> ADP + D-Fructose 1,6-bisphosphate + H+ | cytosol | 2.7.1.11 | WP_089369739.1 or WP_089371137.1 | -
FBP: Fructose-bisphosphatase | D-Fructose 1,6-bisphosphate + H2O -> D-Fructose 6-phosphate + Phosphate | cytosol | 3.1.3.11 | WP_089370519.1 | -
PGM: Phosphoglycerate mutase | D-Glycerate 2-phosphate <-> 3-Phospho-D-glycerate | cytosol | 5.4.2.12 | WP_089371095.1 or WP_089371986.1 | -
GLBRAN2: 1,4-alpha-glucan branching enzyme (glycogen -> bglycogen) | Glycogen -> Branching glycogen | cytosol | 2.4.1.18 | WP_089371468.1 | -
GLDBRAN2: Glycogen debranching enzyme (bglycogen -> glycogen) | Branching glycogen -> Glycogen | cytosol | 2.4.1.18 | - | -
GLCP: Glycogen phosphorylase | Glycogen + Phosphate -> D-Glucose 1-phosphate | cytosol | - | WP_089371468.1 | -
GLGC: Glucose-1-phosphate adenylyltransferase | ATP + D-Glucose 1-phosphate + H+ -> ADPglucose + Diphosphate | cytosol | 2.7.7.27 | WP_089371467.1 | -
GLCS1: Glycogen synthase (ADPGlc) | ADPglucose -> ADP + Glycogen + H+ | cytosol | 2.4.1.21 | WP_089370563.1 or WP_089371124.1 or WP_089371466.1 | -

Genes: WP_089373371.1, WP_089373223.1, WP_089369736.1, WP_089373085.1, WP_089370519.1, WP_089371467.1, WP_089369735.1, WP_089371136.1, WP_089372633.1, WP_089373304.1, WP_089369758.1, WP_089371468.1, WP_089370563.1, WP_089371124.1, WP_089371466.1, WP_089370701.1, WP_089369739.1, WP_089371137.1, WP_089369931.1, WP_089370327.1, WP_089371095.1, WP_089371986.1, WP_089370279.1, WP_089370283.1, WP_089372990.1